A KEGG organism pathway
Organism: Klebsiella aerogenes KCTC 2190 (Prokaryotes > Bacteria > Enterobacteria > Klebsiella)
The steps and any description are KEGG's general ones. This genome's genes are matched to them by orthology.

## Reaction sequence 1
Step 1: Acetyl-CoA + Oxaloacetate <=> Citrate. Citrate + CoA <=> Acetyl-CoA + H2O + Oxaloacetate (R00351, EC 2.3.3.1). Catalysed by citrate synthase: gltA (EAE_14145).
Step 2: Citrate <=> Isocitrate. Citrate <=> cis-Aconitate + H2O (R01325, EC 4.2.1.3). Catalysed by aconitate hydratase: EAE_21330; aconitate hydratase 2 / 2-methylisocitrate dehydratase: EAE_11410. Then: Isocitrate <=> cis-Aconitate + H2O (R01900, EC 4.2.1.3). Catalysed by aconitate hydratase: EAE_21330; aconitate hydratase 2 / 2-methylisocitrate dehydratase: EAE_11410. Alternatively: Citrate <=> Isocitrate (R01324, EC 4.2.1.3). Catalysed by aconitate hydratase: EAE_21330; aconitate hydratase 2 / 2-methylisocitrate dehydratase: EAE_11410.
Step 3: Isocitrate => 2-Oxoglutarate. Isocitrate + NADP+ <=> Oxalosuccinate + NADPH + H+ (R01899, EC 1.1.1.42). Catalysed by isocitrate dehydrogenase: EAE_16590. Then: Oxalosuccinate <=> 2-Oxoglutarate + CO2 (R00268, EC 1.1.1.42). Catalysed by isocitrate dehydrogenase: EAE_16590. Alternatively: Isocitrate + NADP+ <=> 2-Oxoglutarate + CO2 + NADPH + H+ (R00267, EC 1.1.1.42). Catalysed by isocitrate dehydrogenase: EAE_16590.
Step 4: 2-Oxoglutarate + Enzyme N6-(lipoyl)lysine => [Dihydrolipoyllysine-residue succinyltransferase] S-succinyldihydrolipoyllysine. 2-Oxoglutarate + Thiamin diphosphate <=> 3-Carboxy-1-hydroxypropyl-ThPP + CO2 (R00621, EC 1.2.4.2). Catalysed by 2-oxoglutarate dehydrogenase E1 component: sucA (EAE_14170). Then: 3-Carboxy-1-hydroxypropyl-ThPP + Enzyme N6-(lipoyl)lysine <=> [Dihydrolipoyllysine-residue succinyltransferase] S-succinyldihydrolipoyllysine + Thiamin diphosphate (R03316, EC 1.2.4.2). Catalysed by 2-oxoglutarate dehydrogenase E1 component: sucA. Alternatively: 2-Oxoglutarate + Enzyme N6-(lipoyl)lysine <=> [Dihydrolipoyllysine-residue succinyltransferase] S-succinyldihydrolipoyllysine + CO2 (R01700, EC 1.2.4.2). Catalysed by 2-oxoglutarate dehydrogenase E1 component: sucA.
Step 5: [Dihydrolipoyllysine-residue succinyltransferase] S-succinyldihydrolipoyllysine <=> Succinyl-CoA + Enzyme N6-(dihydrolipoyl)lysine. Succinyl-CoA + Enzyme N6-(dihydrolipoyl)lysine <=> CoA + [Dihydrolipoyllysine-residue succinyltransferase] S-succinyldihydrolipoyllysine (R02570, EC 2.3.1.61). Catalysed by 2-oxoglutarate dehydrogenase E2 component (dihydrolipoamide succinyltransferase): EAE_14175.
Step 6: Enzyme N6-(dihydrolipoyl)lysine <=> Enzyme N6-(lipoyl)lysine. Enzyme N6-(dihydrolipoyl)lysine + NAD+ <=> Enzyme N6-(lipoyl)lysine + NADH + H+ (R07618, EC 1.8.1.4). Catalysed by dihydrolipoyl dehydrogenase: EAE_11390.
Step 7: Succinyl-CoA <=> Succinate. ATP + Succinate + CoA <=> ADP + Orthophosphate + Succinyl-CoA (R00405, EC 6.2.1.5). Catalysed by succinyl-CoA synthetase alpha subunit: EAE_14185; succinyl-CoA synthetase beta subunit: sucC (EAE_14180).
Step 8: Succinate <=> Fumarate. Quinone + Succinate <=> Hydroquinone + Fumarate (R02164, EC 1.3.5.1). Catalysed by succinate dehydrogenase flavoprotein subunit: sdhA (EAE_14160); succinate dehydrogenase iron-sulfur subunit: sdhB (EAE_14165); succinate dehydrogenase cytochrome b subunit: sdhC (EAE_14150); succinate dehydrogenase membrane anchor subunit: sdhD (EAE_14155); succinate dehydrogenase flavoprotein subunit: EAE_09240; succinate dehydrogenase iron-sulfur subunit: EAE_09235; succinate dehydrogenase subunit C: EAE_09230; succinate dehydrogenase subunit D: EAE_09225.
Step 9: Fumarate <=> (S)-Malate. (S)-Malate <=> Fumarate + H2O (R01082, EC 4.2.1.2). Catalysed by fumarate hydratase D: EAE_17170; fumarate hydratase, class I: EAE_18045, EAE_18205; fumarate hydratase, class II: fumC (EAE_18060).
Step 10: (S)-Malate => Oxaloacetate. (S)-Malate + NAD+ <=> Oxaloacetate + NADH + H+ (R00342, EC 1.1.1.37). Catalysed by malate dehydrogenase: EAE_04590. Alternatively: (S)-Malate + Quinone <=> Oxaloacetate + Hydroquinone (R00361, EC 1.1.5.4). Catalysed by malate dehydrogenase (quinone): EAE_18245, EAE_24170.

## Reaction sequence 2
Step 1: Pyruvate + Thiamin diphosphate => 2-(alpha-Hydroxyethyl)thiamine diphosphate. Pyruvate + Thiamin diphosphate <=> 2-(alpha-Hydroxyethyl)thiamine diphosphate + CO2 (R00014, EC 1.2.4.1). Catalysed by pyruvate dehydrogenase E1 component: aceE (EAE_11380).
Step 2: 2-(alpha-Hydroxyethyl)thiamine diphosphate + Enzyme N6-(lipoyl)lysine <=> [Dihydrolipoyllysine-residue acetyltransferase] S-acetyldihydrolipoyllysine + Thiamin diphosphate (R03270, EC 1.2.4.1). Catalysed by pyruvate dehydrogenase E1 component: aceE.
Step 3: [Dihydrolipoyllysine-residue acetyltransferase] S-acetyldihydrolipoyllysine <=> Acetyl-CoA + Enzyme N6-(dihydrolipoyl)lysine. Acetyl-CoA + Enzyme N6-(dihydrolipoyl)lysine <=> CoA + [Dihydrolipoyllysine-residue acetyltransferase] S-acetyldihydrolipoyllysine (R02569, EC 2.3.1.12). Catalysed by pyruvate dehydrogenase E2 component (dihydrolipoyllysine-residue acetyltransferase): aceF (EAE_11385).
* Alternative to steps 1-3: Pyruvate => Acetyl-CoA. Pyruvate + CoA + NAD+ <=> Acetyl-CoA + CO2 + NADH + H+ (R00209, EC 1.2.1.104). Catalysed by pyruvate dehydrogenase E1 component: aceE; dihydrolipoyl dehydrogenase: EAE_11390; pyruvate dehydrogenase E2 component (dihydrolipoyllysine-residue acetyltransferase): aceF. Alternatively: 2 Reduced ferredoxin + Acetyl-CoA + CO2 + 2 H+ <=> 2 Oxidized ferredoxin + Pyruvate + CoA (R01196, EC 1.2.7.1). Catalysed by pyruvate-ferredoxin/flavodoxin oxidoreductase: EAE_20590. Alternatively: Pyruvate + CoA + Oxidized flavodoxin <=> Acetyl-CoA + CO2 + Reduced flavodoxin (R10866, EC 1.2.8.1). Catalysed by pyruvate-ferredoxin/flavodoxin oxidoreductase: EAE_20590.
Step 4: Enzyme N6-(dihydrolipoyl)lysine <=> Enzyme N6-(lipoyl)lysine. Reaction R07618 (EAE_11390), as in step 6 of reaction sequence 1.

## Further reactions
* Oxaloacetate => Phosphoenolpyruvate. ATP + Oxaloacetate <=> ADP + Phosphoenolpyruvate + CO2 (R00341, EC 4.1.1.49). Catalysed by phosphoenolpyruvate carboxykinase (ATP): EAE_05235.

## Compounds on the reference map, across all species
Pyruvate; Acetyl-CoA; 2-Oxoglutarate; Oxaloacetate; Succinate; Thiamin diphosphate; Phosphoenolpyruvate; Succinyl-CoA; Fumarate; (S)-Malate; Citrate; Isocitrate; cis-Aconitate; 2-(alpha-Hydroxyethyl)thiamine diphosphate; Oxalosuccinate; 3-Carboxy-1-hydroxypropyl-ThPP; Enzyme N6-(lipoyl)lysine; Enzyme N6-(dihydrolipoyl)lysine; [Dihydrolipoyllysine-residue succinyltransferase] S-succinyldihydrolipoyllysine; [Dihydrolipoyllysine-residue acetyltransferase] S-acetyldihydrolipoyllysine

Name of this pathway: Citrate cycle (TCA cycle) - Klebsiella aerogenes KCTC 2190
KEGG pathway eae00020
Class: Metabolism > Carbohydrate metabolism

The citrate cycle (TCA cycle, Krebs cycle) is an important aerobic pathway for the final steps of the oxidation of carbohydrates and fatty acids. The cycle starts with acetyl-CoA, the activated form of acetate, derived from glycolysis and pyruvate oxidation for carbohydrates and from beta oxidation of fatty acids. The two-carbon acetyl group in acetyl-CoA is transferred to the four-carbon compound of oxaloacetate to form the six-carbon compound of citrate. In a series of reactions two carbons in citrate are oxidized to CO2 and the reaction pathway supplies NADH for use in the oxidative phosphorylation and other metabolic processes. The pathway also supplies important precursor metabolites including 2-oxoglutarate. At the end of the cycle the remaining four-carbon part is transformed back to oxaloacetate. According to the genome sequence data, many organisms seem to lack genes for the full cycle, but contain genes for specific segments.

## Modules complete in this genome
* Citrate cycle, first carbon oxidation, oxaloacetate => 2-oxoglutarate (M00010)
* Citrate cycle, second carbon oxidation, 2-oxoglutarate => oxaloacetate (M00011)
* Gluconeogenesis, oxaloacetate => fructose-6P (M00003)
* Citrate cycle (TCA cycle, Krebs cycle) (M00009)
* Pyruvate oxidation, pyruvate => acetyl-CoA (M00307)

## Related pathways
* Glycolysis / Gluconeogenesis; Ascorbate and aldarate metabolism; Fatty acid biosynthesis; Fatty acid degradation; Oxidative phosphorylation; Arginine biosynthesis; Alanine, aspartate and glutamate metabolism; Valine, leucine and isoleucine degradation; Tyrosine metabolism; D-Amino acid metabolism; Glyoxylate and dicarboxylate metabolism
